Organism: Homo sapiens

Components:
SULT2B1 (Sulfotransferase 2B1, UniProt O00204)
PPL (Periplakin, UniProt O60437)
GGCT (Gamma-glutamylcyclotransferase, UniProt O75223)
SERPINB7 (Serpin B7, UniProt O75635)
HMOX1 (Heme oxygenase 1, UniProt P09601)
ANXA8 (Annexin A8, UniProt P13928)
TYMP (Thymidine phosphorylase, UniProt P19971)
CRABP2 (Cellular retinoic acid-binding protein 2, UniProt P29373)
SERPINB5 (Serpin B5, UniProt P36952)
STAT3 (Signal transducer and activator of transcription 3, UniProt P40763)
EPPK1 (Epiplakin, UniProt P58107)
TRIM29 (Tripartite motif-containing protein 29, UniProt Q14134)
EVPL (Envoplakin, UniProt Q92817)
TREX2 (Three prime repair exonuclease 2, UniProt Q9BQ50)
NDRG2 (Protein NDRG2, UniProt Q9UN36)
FCGBP (IgGFc-binding protein, UniProt Q9Y6R7)

hu.MAP: huMAP3_09833.1
Evidence: machine learning method evidence used in automatic assertion (ECO:0008004)

Complex: Predicted complex ANXA8-CRABP2-EPPK1-EVPL and others
Complex Portal accession: CPX-12440